L-tryptophan biosynthesis in Leptospira ellinghausenii

Class: Amino-acid biosynthesis. Proteins placed by automatic annotation (unreviewed entries).

Sub-pathway: L-tryptophan from chorismate
Step 2 of 5: anthranilate phosphoribosyltransferase (EC 2.4.2.18). Genes: trpD (LPTSP2_03160, A0A2P2D8W1)
  N-(5-phospho-beta-D-ribosyl)anthranilate + diphosphate = 5-phospho-alpha-D-ribose 1-diphosphate + anthranilate [RHEA:11768]
Step 3 of 5: phosphoribosylanthranilate isomerase (EC 5.3.1.24). Genes: trpF (LPTSP2_19280, A0A2P2DDG4)
  N-(5-phospho-beta-D-ribosyl)anthranilate = 1-(2-carboxyphenylamino)-1-deoxy-D-ribulose 5-phosphate [RHEA:21540]
Step 4 of 5: indole-3-glycerol-phosphate synthase (EC 4.1.1.48). Genes: trpC (LPTSP2_01200, A0A2P2D885)
  1-(2-carboxyphenylamino)-1-deoxy-D-ribulose 5-phosphate + H(+) = (1S,2R)-1-C-(indol-3-yl)glycerol 3-phosphate + CO2 + H2O [RHEA:23476]
Step 5 of 5: tryptophan synthase (EC 4.2.1.20). Genes: trpB (LPTSP2_15080, A0A2P2DC58), trpA (LPTSP2_15070, A0A2P2DC69)
  (1S,2R)-1-C-(indol-3-yl)glycerol 3-phosphate + L-serine = D-glyceraldehyde 3-phosphate + L-tryptophan + H2O [RHEA:10532]
